Carbohydrate metabolism > starch metabolism > degradation > hydrolysis and phosphorolysis > starch-debranching activities > pullulanase (PU1)
Zea mays, MapMan bin assignment (MapMan store resource 537)

Identifier: 3.2.3.3.2.2
Parent bin: Carbohydrate metabolism > starch metabolism > degradation > hydrolysis and phosphorolysis > starch-debranching activities

Genes assigned to this bin (1):
- LOC541711 (pullulanase-type starch debranching enzyme 1)
